Pathway: Glycine, serine and threonine metabolism - Cololabis saira (Pacific saury)
KEGG pathway csai00260
Organism: Cololabis saira (Pacific saury) (Eukaryotes > Animals > Fishes > other Teleostei)
The steps and any description are KEGG's general ones. This genome's genes are matched to them by orthology.
Class: Metabolism > Amino acid metabolism

[Serine biosynthesis, glycerate-3P => serine (module M00020, complete in this genome)]
(1) 3-Phospho-D-glycerate <=> 3-Phosphonooxypyruvate. 3-Phospho-D-glycerate + NAD+ <=> 3-Phosphonooxypyruvate + NADH + H+ (R01513, EC 1.1.1.95). Catalysed by D-3-phosphoglycerate dehydrogenase / 2-oxoglutarate reductase: phgdh (133446449).
(2) 3-Phosphonooxypyruvate <=> O-Phospho-L-serine. O-Phospho-L-serine + 2-Oxoglutarate <=> 3-Phosphonooxypyruvate + L-Glutamate (R04173, EC 2.6.1.52). Catalysed by phosphoserine aminotransferase: psat1 (133451143).
(3) O-Phospho-L-serine => L-Serine. O-Phospho-L-serine + H2O <=> L-Serine + Orthophosphate (R00582, EC 3.1.3.3). Catalysed by phosphoserine phosphatase: psph (133441733).

[Betaine biosynthesis, choline => betaine (module M00555, complete in this genome)]
(1) Choline => Betaine aldehyde. Choline + Acceptor <=> Betaine aldehyde + Reduced acceptor (R01025, EC 1.1.99.1). Catalysed by choline dehydrogenase: chdh (133457379).
(2) Betaine aldehyde => Betaine. Betaine aldehyde + NAD+ + H2O <=> Betaine + NADH + 2 H+ (R02565, EC 1.2.1.8). Catalysed by aldehyde dehydrogenase family 7 member A1: 133457811, 133458463. Alternatively: Betaine aldehyde + NADP+ + H2O <=> Betaine + NADPH + 2 H+ (R02566, EC 1.2.1.8). Catalysed by aldehyde dehydrogenase family 7 member A1: 133457811, 133458463.

[Glycine cleavage system (module M00621, complete in this genome)]
(1) Glycine + Lipoylprotein <=> [Protein]-S8-aminomethyldihydrolipoyllysine + CO2 (R03425, EC 1.4.4.2). Catalysed by glycine cleavage system P protein (glycine dehydrogenase): gldc (133450732).
(2) [Protein]-S8-aminomethyldihydrolipoyllysine + Tetrahydrofolate <=> Dihydrolipoylprotein + 5,10-Methylenetetrahydrofolate + Ammonia (R04125, EC 2.1.2.10). Catalysed by glycine cleavage system T protein (aminomethyltransferase): amt (133457388).
(3) Dihydrolipoylprotein => Lipoylprotein. Dihydrolipoylprotein + NAD+ <=> Lipoylprotein + NADH + H+ (R03815, EC 1.8.1.4). Catalysed by dihydrolipoyl dehydrogenase: dldh (133444788).
(4) From the substrate of step 2: Glycine + Tetrahydrofolate => Ammonia + 5,10-Methylenetetrahydrofolate. Glycine + Tetrahydrofolate + NAD+ <=> 5,10-Methylenetetrahydrofolate + Ammonia + CO2 + NADH + H+ (R01221, EC 1.4.1.27). Catalysed by glycine cleavage system P protein (glycine dehydrogenase): gldc; dihydrolipoyl dehydrogenase: dldh; glycine cleavage system T protein (aminomethyltransferase): amt; glycine cleavage system H protein: gcshb (133420745), gcsha (133444765).

[Betaine metabolism, animals, betaine => glycine (module M00974, complete in this genome)]
(1) Betaine => N,N-Dimethylglycine. Betaine + L-Homocysteine <=> N,N-Dimethylglycine + L-Methionine (R02821, EC 2.1.1.5). Catalysed by betaine-homocysteine S-methyltransferase: 133450647, 133450648, bhmt (133454611).
(2) N,N-Dimethylglycine => Sarcosine. N,N-Dimethylglycine + Tetrahydrofolate + Electron-transferring flavoprotein <=> Sarcosine + 5,10-Methylenetetrahydrofolate + Reduced electron-transferring flavoprotein (R01565, EC 1.5.8.4). Catalysed by dimethylglycine dehydrogenase: dmgdh (133455077).
(3) Sarcosine => Glycine. Sarcosine + Tetrahydrofolate + Electron-transferring flavoprotein <=> Glycine + 5,10-Methylenetetrahydrofolate + Reduced electron-transferring flavoprotein (R00611, EC 1.5.8.3). Catalysed by sarcosine dehydrogenase: sardh (133455326).

[Cysteine biosynthesis, homocysteine + serine => cysteine (module M00338, complete in this genome)]
(1) L-Serine + L-Homocysteine => L-Cystathionine. L-Serine + L-Homocysteine <=> L-Cystathionine + H2O (R01290, EC 4.2.1.22). Catalysed by cystathionine beta-synthase: 133425040, cbsb (133445564).
(2) L-Cystathionine <=> L-Cysteine. L-Cystathionine + H2O <=> L-Cysteine + Ammonia + 2-Oxobutanoate (R01001, EC 4.4.1.1). Catalysed by cystathionine gamma-lyase: 133458491.

[Creatine pathway (module M00047, complete in this genome)]
(1) L-Arginine => Guanidinoacetate. L-Arginine + Glycine <=> L-Ornithine + Guanidinoacetate (R00565, EC 2.1.4.1). Catalysed by glycine amidinotransferase: gatm (133459967).
(2) Guanidinoacetate => Creatine. S-Adenosyl-L-methionine + Guanidinoacetate <=> S-Adenosyl-L-homocysteine + Creatine (R01883, EC 2.1.1.2). Catalysed by guanidinoacetate N-methyltransferase: gamt (133457850).
(3) Creatine => Phosphocreatine. ATP + Creatine <=> ADP + Phosphocreatine (R01881, EC 2.7.3.2). Catalysed by creatine kinase: 133443630, 133443639, 133450650, ckmt2a (133455122), ckba (133461863), 133464520; creatine kinase M-type: ckmb (133441502), zgc:172076 (133447640), ckma (133460128).
(4) Phosphocreatine => Creatinine. Phosphocreatine <=> Creatinine + Orthophosphate (R07420). Non-enzymatic.

[Betaine degradation, bacteria, betaine => pyruvate (module M00975, partly present)]
(1) Betaine => N,N-Dimethylglycine. Reaction R13016. No gene is listed for this step.
(2) N,N-Dimethylglycine => Sarcosine. Reaction R01565 (dmgdh), as in step 2 of module M00974.
(3) Sarcosine => Glycine. Sarcosine + H2O + Oxygen <=> Glycine + Formaldehyde + Hydrogen peroxide (R00610, EC 1.5.3.1). Catalysed by sarcosine oxidase / L-pipecolate oxidase: pipox (133441418).
(4) Glycine <=> L-Serine. 5,10-Methylenetetrahydrofolate + Glycine + H2O <=> Tetrahydrofolate + L-Serine (R00945, EC 2.1.2.1). Catalysed by glycine hydroxymethyltransferase: shmt1 (133421691), shmt2 (133448323), 133457357.
(5) L-Serine => Pyruvate. L-Serine <=> Pyruvate + Ammonia (R00220, EC 4.3.1.17, 4.3.1.19). Catalysed by threonine dehydratase: 133464159; L-serine/L-threonine ammonia-lyase: 133450317, 133462266, 133462935.

[Further reactions]
  L-Threonine <=> Glycine. L-Threonine <=> Glycine + Acetaldehyde (R00751, EC 4.1.2.48). Catalysed by threonine aldolase: 133419114, tha1 (133419598).
  Glycine => Glyoxylate. Glycine + H2O + Oxygen <=> Glyoxylate + Ammonia + Hydrogen peroxide (R00366, EC 1.4.3.3). Catalysed by D-amino-acid oxidase: 133450479.
  Glycine <=> Sarcosine. S-Adenosyl-L-methionine + Glycine <=> S-Adenosyl-L-homocysteine + Sarcosine (R00367, EC 2.1.1.20). Catalysed by glycine N-methyltransferase: gnmt (133462264).
  Glycine <=> L-2-Amino-3-oxobutanoic acid. Acetyl-CoA + Glycine <=> CoA + L-2-Amino-3-oxobutanoic acid (R00371, EC 2.3.1.29). Catalysed by glycine C-acetyltransferase: gcat (133422316).
  Aminoacetone => Methylglyoxal. Aminoacetone + H2O + Oxygen <=> Methylglyoxal + Ammonia + Hydrogen peroxide (R02529, EC 1.4.3.21, 1.4.3.4). Catalysed by monoamine oxidase: maoa (133445805), si:ch211-127i16.2 (133455407); primary-amine oxidase: aoc2 (133422359).
  Glycine <=> Glyoxylate. Glycine + 2-Oxoglutarate <=> Glyoxylate + L-Glutamate (R00372, EC 2.6.1.44). Catalysed by alanine-glyoxylate transaminase / (R)-3-amino-2-methylpropionate-pyruvate transaminase: 133454923, 133454924; alanine-glyoxylate transaminase / serine-glyoxylate transaminase / serine-pyruvate transaminase: agxtb (133452711), agxta (133458059).
  Glycine => 5-Aminolevulinate. Succinyl-CoA + Glycine <=> 5-Aminolevulinate + CoA + CO2 (R00830, EC 2.3.1.37). Catalysed by 5-aminolevulinate synthase: alas1 (133456334), alas2 (133457313).
  Glycine <=> L-Allothreonine. L-Allothreonine <=> Glycine + Acetaldehyde (R06171, EC 4.1.2.48). Catalysed by threonine aldolase: 133419114, tha1.
  L-Threonine => 2-Oxobutanoate. L-Threonine <=> 2-Oxobutanoate + Ammonia (R00996, EC 4.3.1.19). Catalysed by threonine dehydratase: 133464159; L-serine/L-threonine ammonia-lyase: 133450317, 133462266, 133462935.
  L-Threonine => L-2-Amino-3-oxobutanoic acid. L-Threonine + NAD+ <=> L-2-Amino-3-oxobutanoic acid + NADH + H+ (R01465, EC 1.1.1.103). Catalysed by threonine 3-dehydrogenase: 133425057, tdh2 (133462107), tdh (133464703).
  L-Serine <=> Hydroxypyruvate. L-Serine + Pyruvate <=> Hydroxypyruvate + L-Alanine (R00585, EC 2.6.1.51). Catalysed by alanine-glyoxylate transaminase / serine-glyoxylate transaminase / serine-pyruvate transaminase: agxtb, agxta.
  L-Serine <=> Glycine. L-Serine + Glyoxylate <=> Hydroxypyruvate + Glycine (R00588, EC 2.6.1.45). Catalysed by alanine-glyoxylate transaminase / serine-glyoxylate transaminase / serine-pyruvate transaminase: agxtb, agxta.
  D-Serine <=> Pyruvate. D-Serine <=> Pyruvate + Ammonia (R00221, EC 4.3.1.18). Catalysed by D-serine ammonia-lyase: zgc:162816 (133452138).
  L-Serine => L-Cysteine. L-Serine + Hydrogen sulfide <=> L-Cysteine + H2O (R00891, EC 4.2.1.22). Catalysed by cystathionine beta-synthase: 133425040, cbsb.
  D-Glycerate <=> Hydroxypyruvate. D-Glycerate + NAD+ <=> Hydroxypyruvate + NADH + H+ (R01388, EC 1.1.1.81). Catalysed by glyoxylate/hydroxypyruvate reductase: grhprb (133421865), grhpra (133446964).
  D-Glycerate <=> Hydroxypyruvate. D-Glycerate + NADP+ <=> Hydroxypyruvate + NADPH + H+ (R01392, EC 1.1.1.79, 1.1.1.81). Catalysed by glyoxylate/hydroxypyruvate reductase: grhprb, grhpra.
  D-Glycerate => 2-Phospho-D-glycerate. D-Glycerate + ATP <=> 2-Phospho-D-glycerate + ADP (R08572, EC 2.7.1.165). Catalysed by glycerate 2-kinase: glyctk (133448641).
  2-Phospho-D-glycerate <=> 3-Phospho-D-glycerate (R01518, EC 5.4.2.11). Catalysed by 2,3-bisphosphoglycerate-dependent phosphoglycerate mutase: pgam1b (133443370), pgam2 (133455362), 133463604; bisphosphoglycerate/phosphoglycerate mutase: bpgm (133443797).

[Modules complete in this genome]
  Serine biosynthesis, glycerate-3P => serine (M00020)
  Cysteine biosynthesis, homocysteine + serine => cysteine (M00338)
  Creatine pathway (M00047)
  Betaine biosynthesis, choline => betaine (M00555)
  Glycine cleavage system (M00621)
  Betaine metabolism, animals, betaine => glycine (M00974)
